Organism: Mus musculus
Source: Rat Genome Database disease ontology annotations
Evidence codes: ISO sequence orthology

Genes annotated directly (5):
- Hes1 (hes family bHLH transcription factor 1): treatment, ISO PMID:34320121
- Mir494 (microRNA 494): ISO PMID:31069607
- Notch1 (notch 1): treatment, ISO PMID:34320121
- Notch4 (notch 4): treatment, ISO PMID:34320121
- Smad3 (SMAD family member 3): treatment, ISO PMID:34320121

Disease: Hypertrophic Cicatrix
An elevated scar, resembling a KELOID, but which does not spread into surrounding tissues. It is formed by enlargement and overgrowth of cicatricial tissue and regresses spontaneously.
Identifier: DOID:9007436
Synonyms: Hypertrophic Cicatrices; Hypertrophic Scar; Hypertrophic Scars
Parent terms: is a Cicatrix
